Organism: Iocasia frigidifontis. Proteins placed by automatic annotation (unreviewed entries).

Sub-pathway: menaquinol from 1,4-dihydroxy-2-naphthoate
Step 2 of 2: demethylmenaquinone methyltransferase (EC 2.1.1.163). Genes: ubiE (GM661_06070, A0A8A7KD95)
  a 2-demethylmenaquinol + S-adenosyl-L-methionine = a menaquinol + S-adenosyl-L-homocysteine + H(+) [RHEA:42640]

Not placed at a step:
Other members. Genes: menA (GM661_01580, A0A8A7K9I7), GM661_04150 (A0A8A7KAW3)

Pathway: menaquinone biosynthesis (quinol/quinone metabolism) in Iocasia frigidifontis.
